3',5'-cyclic AMP degradation in Glaucidium brasilianum

Class: Purine metabolism. Proteins placed by automatic annotation (unreviewed entries).

Sub-pathway: AMP from 3',5'-cyclic AMP
Step 1 of 1: 3',5'-cyclic-AMP phosphodiesterase (EC 3.1.4.53). Genes: Pde4b (GLABRA_R08227, A0A7L0S0R6), Pde8b (GLABRA_R02697, A0A7L0S114), Pde4d (GLABRA_R07204, A0A7L0SCT8)
  3',5'-cyclic AMP + H2O = AMP + H(+) [RHEA:25277]
